Non-phosphorylated Entner-Doudoroff pathway in Candidatus Nitrosocosmicus oleophilus MY3

Genome GCF_000802205.1 (Nitrososphaerota); 3 of 11 orthologous groups present.

- Gdh, Glucose 1-dehydrogenase (COG1063; EC 1.1.1.47): NMY3_RS09540 (WP_196815654.1, 67 aa), NMY3_RS09545 (WP_196815655.1, 197 aa), NMY3_RS09550 (WP_196815656.1, 82 aa), NMY3_RS10545 (WP_196815820.1, 342 aa), NMY3_RS11445 (WP_196815983.1, 356 aa)
- Gnl, Gluconolactonase (COG3386; EC 3.1.1.17): NMY3_RS07445 (WP_196818277.1, 378 aa)
- GckA, Glycerate 2-kinase (COG2379; EC 2.7.1.165): NMY3_RS10245 (WP_196815767.1, 467 aa)
Not found in this genome: Gld (COG2303), GntK (COG3265), GntF (COG1070), Gad (COG4948), CutA (COG1529), CutB (COG1319), CutC (COG2080), GarK (COG1929)
